L-serine biosynthesis in Bombus vosnesenskii

Class: Amino-acid biosynthesis. Proteins placed by automatic annotation (unreviewed entries).

Sub-pathway: L-serine from 3-phospho-D-glycerate
Step 1 of 3: phosphoglycerate dehydrogenase (EC 1.1.1.95). Genes: LOC117240657 (A0A6J3LBM7)
  (2R)-3-phosphoglycerate + NAD(+) = 3-phosphooxypyruvate + NADH + H(+) [RHEA:12641]
Step 2 of 3: phosphoserine transaminase (EC 2.6.1.52). Genes: LOC117232382 (A0A6J3K4Y9)
  O-phospho-L-serine + 2-oxoglutarate = 3-phosphooxypyruvate + L-glutamate [RHEA:14329]
  4-(phosphooxy)-L-threonine + 2-oxoglutarate = (R)-3-hydroxy-2-oxo-4-phosphooxybutanoate + L-glutamate [RHEA:16573]

Not placed at a step:
Other members. Genes: LOC117236217 (A0A6J3KSM4)
